L-histidine biosynthesis in Slackia equolifaciens

Class: Amino-acid biosynthesis. Proteins placed by automatic annotation (unreviewed entries).

Sub-pathway: L-histidine from 5-phospho-alpha-D-ribose 1-diphosphate
Step 2 of 9: phosphoribosyl-ATP diphosphatase (EC 3.6.1.31). Genes: hisE (DMP06_02095, A0A3N0B343)
  1-(5-phospho-beta-D-ribosyl)-ATP + H2O = 1-(5-phospho-beta-D-ribosyl)-5'-AMP + diphosphate + H(+) [RHEA:22828]
Step 3 of 9: phosphoribosyl-AMP cyclohydrolase (EC 3.5.4.19); phosphoribosyl-ATP diphosphatase (EC 3.6.1.31). Genes: hisI (DMP06_02100, A0A3N0B3B2)
  1-(5-phospho-beta-D-ribosyl)-5'-AMP + H2O = 1-(5-phospho-beta-D-ribosyl)-5-[(5-phospho-beta-D-ribosylamino)methylideneamino]imidazole-4-carboxamide [RHEA:20049]
  1-(5-phospho-beta-D-ribosyl)-ATP + H2O = 1-(5-phospho-beta-D-ribosyl)-5'-AMP + diphosphate + H(+) [RHEA:22828]
Step 4 of 9: 1-(5-phosphoribosyl)-5-[(5-phosphoribosylamino)methylideneamino]imidazole-4-carboxamide isomerase (EC 5.3.1.16). Genes: hisA (DMP06_02110, A0A3N0B2S8)
  1-(5-phospho-beta-D-ribosyl)-5-[(5-phospho-beta-D-ribosylamino)methylideneamino]imidazole-4-carboxamide = 5-[(5-phospho-1-deoxy-D-ribulos-1-ylimino)methylamino]-1-(5-phospho-beta-D-ribosyl)imidazole-4-carboxamide [RHEA:15469]
Step 5 of 9: imidazole glycerol-phosphate synthase (EC 4.3.2.10). Genes: hisF (DMP06_02105, A0A3N0B2Q0)
  5-[(5-phospho-1-deoxy-D-ribulos-1-ylimino)methylamino]-1-(5-phospho-beta-D-ribosyl)imidazole-4-carboxamide + L-glutamine = D-erythro-1-(imidazol-4-yl)glycerol 3-phosphate + 5-amino-1-(5-phospho-beta-D-ribosyl)imidazole-4-carboxamide + L-glutamate + H(+) [RHEA:24793]
Step 5 of 9: imidazole glycerol-phosphate synthase (EC 4.3.2.10); glutaminase (EC 3.5.1.2). Genes: hisH (DMP06_02115, A0A3N0B2Q6)
  5-[(5-phospho-1-deoxy-D-ribulos-1-ylimino)methylamino]-1-(5-phospho-beta-D-ribosyl)imidazole-4-carboxamide + L-glutamine = D-erythro-1-(imidazol-4-yl)glycerol 3-phosphate + 5-amino-1-(5-phospho-beta-D-ribosyl)imidazole-4-carboxamide + L-glutamate + H(+) [RHEA:24793]
  L-glutamine + H2O = L-glutamate + NH4(+) [RHEA:15889]
Step 6 of 9: imidazoleglycerol-phosphate dehydratase (EC 4.2.1.19). Genes: hisB (DMP06_02120, A0A3N0B3J3)
  D-erythro-1-(imidazol-4-yl)glycerol 3-phosphate = 3-(imidazol-4-yl)-2-oxopropyl phosphate + H2O [RHEA:11040]
Step 7 of 9: histidinol-phosphate transaminase (EC 2.6.1.9). Genes: hisC (DMP06_02125, A0A3N0B2R0)
  L-histidinol phosphate + 2-oxoglutarate = 3-(imidazol-4-yl)-2-oxopropyl phosphate + L-glutamate [RHEA:23744]
Step 8 of 9: histidinol-phosphatase (EC 3.1.3.15). Genes: DMP06_03370 (A0A3N0B391), DMP06_02090 (A0A3N0B3S8)
  L-histidinol phosphate + H2O = L-histidinol + phosphate [RHEA:14465]
Step 9 of 9: histidinol dehydrogenase (EC 1.1.1.23). Genes: hisD (DMP06_02130, A0A3N0B471)
  L-histidinol + 2 NAD(+) + H2O = L-histidine + 2 NADH + 3 H(+) [RHEA:20641]

Not placed at a step:
Other members. Genes: hisZ (DMP06_02135, A0A3N0B2T8)
